FAD biosynthesis in Mycobacterium longobardum

Class: Cofactor biosynthesis. Proteins placed by automatic annotation (unreviewed entries).

Sub-pathway: FAD from FMN
Step 1 of 1: FAD synthase (EC 2.7.7.2); riboflavin kinase (EC 2.7.1.26). Genes: AWC16_05810 (A0A1X1YPP1)
  FMN + ATP + H(+) = FAD + diphosphate [RHEA:17237]
  riboflavin + ATP = FMN + ADP + H(+) [RHEA:14357]
